phaeogem Pylaiella littoralis: cholesterol biosynthesis (plants, early side-chain reductase)
Organism: Pylaiella littoralis
6 reactions and 10 genes.

1. 5alpha-cholest-7-en-3beta-ol, NADH:oxygen 5-oxidoreductase
   lathosterol + 2 a ferrocytochrome b5 + dioxygen + 2 H+ -> 7-dehydrocholesterol + 2 a ferricytochrome b5 + 2 H2O  (cytosol)
   Genes: (P_littoralis_Contig180_98_1) or (P_littoralis_Contig149_38_1)

2. Cholesterol:NADP+ delta7-oxidoreductase
   7-dehydrocholesterol + NADPH + H+ -> cholesterol + NADP+  (cytosol)
   Genes: (P_littoralis_Contig454_32_1) or (P_littoralis_Contig46_169_1)

3. C-4 methylsterol oxidase
   cycloartanol + 6 a ferrocytochrome b5 + 3 dioxygen + 5 H+ -> (3β,9β)-4α-demethyl-4α-carboxy-9,19-cyclolanost-3-ol + 6 a ferricytochrome b5 + 4 H2O  (cytosol)
   Genes: P_littoralis_Contig99_100_2

4. RXN-20436
   31-norcycloartanol -> 4α,14α-dimethyl-cholesta-8-enol  (cytosol)
   Genes: (P_littoralis_Contig634_17_1) or (P_littoralis_Contig55_14_2)

5. RXN-20438
   4α,14α-dimethyl-cholesta-8-enol + 3 dioxygen + 3 a reduced [NADPH-hemoprotein reductase] -> 4α-methyl-cholesta-8,14-dienol + formate + 4 H2O + 3 an oxidized [NADPH-hemoprotein reductase] + H+  (cytosol)
   Genes: P_littoralis_Contig65_22_3

6. RXN-20439
   H+ + 4α-methyl-cholesta-8,14-dienol + NADPH -> 4α-methyl-5α-cholesta-8-en-3-ol + NADP+  (cytosol)
   Genes: (P_littoralis_Contig31_41_1) or (P_littoralis_Contig43_153_1)